Amino acid metabolism > biosynthesis > glutamate family > histidine > ribose-phosphate diphosphokinase
Musa acuminata, MapMan bin assignment (PLAZA 5.0)

Identifier: 4.1.1.2.1
Parent bin: Amino acid metabolism > biosynthesis > glutamate family > histidine

Genes assigned to this bin (3):
- Ma02_g16050
- Ma08_g26240
- Ma09_g28240
